Protoporphyrin-IX biosynthesis in Niveibacterium umoris

Class: Porphyrin-containing compound metabolism. Proteins placed by automatic annotation (unreviewed entries).

Sub-pathway: 5-aminolevulinate from L-glutamyl-tRNA(Glu)
Step 1 of 2: glutamyl-tRNA reductase (EC 1.2.1.70). Genes: hemA (GGR36_002239, A0A840BHA3)
  (S)-4-amino-5-oxopentanoate + tRNA(Glu) + NADP(+) = L-glutamyl-tRNA(Glu) + NADPH + H(+) [RHEA:12344]
Step 2 of 2: glutamate-1-semialdehyde 2,1-aminomutase (EC 5.4.3.8). Genes: hemL (GGR36_002747, A0A840BIN2)
  (S)-4-amino-5-oxopentanoate = 5-aminolevulinate [RHEA:14265]

Sub-pathway: coproporphyrinogen-III from 5-aminolevulinate
Step 1 of 4: porphobilinogen synthase (EC 4.2.1.24). Genes: GGR36_001850 (A0A840BLL9)
  2 5-aminolevulinate = porphobilinogen + 2 H2O + H(+) [RHEA:24064]
Step 2 of 4: hydroxymethylbilane synthase (EC 2.5.1.61). Genes: hemC (GGR36_002225, A0A840BR87)
  4 porphobilinogen + H2O = hydroxymethylbilane + 4 NH4(+) [RHEA:13185]
Step 3 of 4: uroporphyrinogen-III synthase (EC 4.2.1.75). Genes: GGR36_002224 (A0A840BQ03)
  hydroxymethylbilane = uroporphyrinogen III + H2O [RHEA:18965]
Step 4 of 4: uroporphyrinogen decarboxylase (EC 4.1.1.37). Genes: hemE (GGR36_003095, A0A840BQK3)
  uroporphyrinogen III + 4 H(+) = coproporphyrinogen III + 4 CO2 [RHEA:19865]

Sub-pathway: protoporphyrinogen-IX from coproporphyrinogen-III (AdoMet route)
Step 1 of 1: coproporphyrinogen dehydrogenase (EC 1.3.98.3). Genes: GGR36_000419 (A0A840BC44)
  coproporphyrinogen III + 2 S-adenosyl-L-methionine = protoporphyrinogen IX + 2 5'-deoxyadenosine + 2 L-methionine + 2 CO2 [RHEA:15425]

Sub-pathway: protoporphyrinogen-IX from coproporphyrinogen-III (O2 route)
Step 1 of 1: coproporphyrinogen oxidase (EC 1.3.3.3). Genes: hemF (GGR36_002220, A0A840BMN3)
  coproporphyrinogen III + O2 + 2 H(+) = protoporphyrinogen IX + 2 CO2 + 2 H2O [RHEA:18257]

Sub-pathway: protoporphyrin-IX from protoporphyrinogen-IX
Step 1 of 1. Genes: GGR36_003403 (A0A840BUM8)
  protoporphyrinogen IX + 3 A = protoporphyrin IX + 3 AH2 [RHEA:62000]
